Pathway: Non-homologous end-joining - Chryseobacterium gambrini
KEGG pathway cgam03450
Organism: Chryseobacterium gambrini (Prokaryotes > Bacteria > Bacteroidota > Chryseobacterium)
The steps and any description are KEGG's general ones. This genome's genes are matched to them by orthology.
Only part of this genome's gene assignments is listed here.
Class: Genetic Information Processing > Replication and repair

## Genes
* ligD (PFY09_10240): bifunctional non-homologous end joining protein LigD [K01971; EC 6.5.1.1]
* PFY09_10230: Ku protein [K10979]
